Sphingolipid metabolism - Zymomonas mobilis subsp. mobilis CP4 = NRRL B-14023
KEGG pathway zmi00600
Organism: Zymomonas mobilis subsp. mobilis CP4 = NRRL B-14023 (Prokaryotes > Bacteria > Alphaproteobacteria > Zymomonas)
The steps and any description are KEGG's general ones. This genome's genes are matched to them by orthology.
Class: Metabolism > Lipid metabolism

Reactions:
- Palmitoyl-CoA => 3-Dehydrosphinganine. Palmitoyl-CoA + L-Serine <=> 3-Dehydrosphinganine + CoA + CO2 (R01281, EC 2.3.1.50). Catalysed by serine palmitoyltransferase: ZCP4_0069.
- 3-Dehydrosphinganine => Oxidized ceramide. 3-Dehydrosphinganine + Acyl-CoA <=> Oxidized ceramide + CoA (R13552, EC 2.3.1.-). Catalysed by bacterial ceramide synthase: ZCP4_1731.
- Oxidized ceramide <=> Dihydroceramide (R13564, EC 1.-.-.-). Catalysed by ceramide reductase: ZCP4_1040.
